Protein degradation > peptidase families > serine-type peptidase activities > chloroplast Clp-type protease complex
Cyanidioschyzon merolae, MapMan bin assignment (Mercator4 X4, Ensembl Plants 39)

Identifier: 19.5.2.5
Parent bin: Protein degradation > peptidase families > serine-type peptidase activities
Child terms with annotated genes: Protein degradation > peptidase families > serine-type peptidase activities > chloroplast Clp-type protease complex > ClpP1/3-6 proteolytic core component (2); Protein degradation > peptidase families > serine-type peptidase activities > chloroplast Clp-type protease complex > ClpR non-proteolytic core component (1); Protein degradation > peptidase families > serine-type peptidase activities > chloroplast Clp-type protease complex > ClpC chaperone component (1); Protein degradation > peptidase families > serine-type peptidase activities > chloroplast Clp-type protease complex > ClpS adaptor component (2)

Protein degradation > peptidase families > serine-type peptidase activities > chloroplast Clp-type protease complex > ClpP1/3-6 proteolytic core component (2):
- CYME_CML155C (ATP-dependent Clp protease proteolytic subunit)
- CYME_CMN237C (ATP-dependent Clp protease proteolytic subunit)

Protein degradation > peptidase families > serine-type peptidase activities > chloroplast Clp-type protease complex > ClpR non-proteolytic core component (1):
- CYME_CMS440C (ATP-dependent Clp protease proteolytic subunit)

Protein degradation > peptidase families > serine-type peptidase activities > chloroplast Clp-type protease complex > ClpC chaperone component (1):
clpC

Protein degradation > peptidase families > serine-type peptidase activities > chloroplast Clp-type protease complex > ClpS adaptor component (2):
CML200C, CYME_CMM121C
